Acinetobacter ursingii RIVM_C010761

Carbohydrate-active enzymes of this genome, by CAZy family (locus or protein name [GenBank protein]).
Taxonomy ID: 108980
Lineage: cellular organisms; Bacteria; Pseudomonadati; Pseudomonadota; Gammaproteobacteria; Moraxellales; Moraxellaceae; Acinetobacter
Glycoside Hydrolases (GH) in 18 proteins; GlycosylTransferases (GT) in 25 proteins; Carbohydrate Esterases (CE) in 4 proteins; Carbohydrate-Binding Modules (CBM) in 5 proteins

GH3
  LSO58_03435 (NagZ) [UYF75976.1]
GH23
  LSO58_11495 [UYF76988.1]
  LSO58_02795 [UYF75860.1]
  LSO58_09195 [UYF76958.1]
  LSO58_11480 [UYF74466.1]
GH23+CBM50+CBM50+CBM50+CBM50+CBM50+CBM50+CBM50+CBM50
  LSO58_05530 [UYF76349.1]
GH24
  LSO58_07250 [UYF76662.1]
  LSO58_06690 [UYF76557.1]
GH25
  LSO58_01540 [UYF76887.1]
GH103
  LSO58_07365 (MltB) [UYF76684.1]
  LSO58_16450 [UYF75342.1]
GHnc
  LSO58_17435 (fragment) [UYF77109.1]
  LSO58_18725 [UYF77375.1]
  LSO58_18475 [UYF77422.1]
  LSO58_07360 [UYF76683.1]
  LSO58_11265 (MltG) [UYF74427.1]
GT2
  LSO58_15990 [UYF75268.1]
  LSO58_18820 [UYF77489.1]
  LSO58_12825 (PgaC) [UYF74705.1]
  LSO58_12030 [UYF74567.1]
  LSO58_16010 [UYF75272.1]
  LSO58_16000 [UYF75270.1]
  LSO58_03535 [UYF75995.1]
  LSO58_11925 (PgaC) [UYF74548.1]
GT4
  LSO58_03925 [UYF76067.1]
  LSO58_03915 [UYF76065.1]
  LSO58_15995 [UYF75269.1]
  LSO58_03445 [UYF75978.1]
  LSO58_14425 [UYF74992.1]
GT8
  LSO58_03940 [UYF76070.1]
GT19
  LSO58_10170 (LpxB) [UYF74238.1]
GT20
  LSO58_18830 [UYF77491.1]
  LSO58_13255 [UYF74787.1]
GT28
  LSO58_00720 (MurG) [UYF75489.1]
GT30
  LSO58_00850 [UYF75514.1]
GT51
  LSO58_11730 (MtgA) [UYF74510.1]
  LSO58_11050 (MrcB) [UYF74387.1]
  LSO58_15250 (PonA) [UYF75140.1]
GT119
  LSO58_01755 (FtsW) [UYF75670.1]
  LSO58_07370 (RodA) [UYF76685.1]
GT134
  LSO58_16005 [UYF75271.1]
CE4
  LSO58_00645 (PuuE) [UYF75477.1]
CE4+GH153
  LSO58_11930 (PgaB) [UYF74549.1]
CE4+GHnc
  LSO58_12830 (PgaB) [UYF74706.1]
CE11
  LSO58_00750 (LpxC) [UYF75495.1]
CBM50
  LSO58_01265 [UYF75580.1]
  LSO58_13575 (LysM) [UYF74845.1]
  LSO58_07620 [UYF76727.1]
  LSO58_01450 [UYF75617.1]